Lipid IV(A) biosynthesis in Pseudomonas floridensis

Class: Glycolipid biosynthesis. Proteins placed by automatic annotation (unreviewed entries).

Sub-pathway: lipid IV(A) from (3R)-3-hydroxytetradecanoyl-[acyl-carrier-protein] and UDP-N-acetyl-alpha-D-glucosamine
Step 1 of 6: acyl-[acyl-carrier-protein]--UDP-N-acetylglucosamine O-acyltransferase (EC 2.3.1.129). Genes: lpxA (BZK31_13575, A0A1X0N5V3)
  a (3R)-hydroxyacyl-[ACP] + UDP-N-acetyl-alpha-D-glucosamine = a UDP-3-O-[(3R)-3-hydroxyacyl]-N-acetyl-alpha-D-glucosamine + holo-[ACP] [RHEA:67812]
Step 2 of 6: UDP-3-O-acyl-N-acetylglucosamine deacetylase (EC 3.5.1.108). Genes: lpxC (BZK31_07130, A0A1X0N8X0)
  a UDP-3-O-[(3R)-3-hydroxyacyl]-N-acetyl-alpha-D-glucosamine + H2O = a UDP-3-O-[(3R)-3-hydroxyacyl]-alpha-D-glucosamine + acetate [RHEA:67816]
Step 4 of 6: UDP-2,3-diacylglucosamine diphosphatase (EC 3.6.1.54). Genes: lpxH (BZK31_25230, A0A1X0MYX4)
  UDP-2-N,3-O-bis[(3R)-3-hydroxytetradecanoyl]-alpha-D-glucosamine + H2O = 2-N,3-O-bis[(3R)-3-hydroxytetradecanoyl]-alpha-D-glucosaminyl 1-phosphate + UMP + 2 H(+) [RHEA:25213]
Step 6 of 6: tetraacyldisaccharide 4'-kinase (EC 2.7.1.130). Genes: lpxK (BZK31_11135, A0A1X0N6P7)
  a lipid A disaccharide + ATP = a lipid IVA + ADP + H(+) [RHEA:67840]
